AGORA2 Lactobacillus casei ERR2221303: Plant polysaccharide degradation
Organism: Lactobacillus casei ERR2221303
7 reactions and 15 genes.
Reactions are grouped by the subsystem they have in other AGORA2 strains.

- H2O + Melibiose => D-Galactose + D-glucose in the cytoplasm. a-galactosidase (melibiose) (EC 3.2.1.22), encoded by ERR2221303.contigs.RAST.CDS.3110 or ERR2221303.contigs.RAST.CDS.2659 or ERR2221303.contigs.RAST.CDS.782 or ERR2221303.contigs.RAST.CDS.1485 or ERR2221303.contigs.RAST.CDS.556 or ERR2221303.contigs.RAST.CDS.2418 or ERR2221303.contigs.RAST.CDS.775 or ERR2221303.contigs.RAST.CDS.970 or ERR2221303.contigs.RAST.CDS.2777 or ERR2221303.contigs.RAST.CDS.1486 or ERR2221303.contigs.RAST.CDS.1859 or ERR2221303.contigs.RAST.CDS.2219 or ERR2221303.contigs.RAST.CDS.1919. MetaNetX MNXR93706.
- H2O + Stachyose <=> D-Galactose + Raffinose in the cytoplasm. a-galactosidase (stachyose) (EC 3.2.1.22), encoded by ERR2221303.contigs.RAST.CDS.2418 or ERR2221303.contigs.RAST.CDS.775 or ERR2221303.contigs.RAST.CDS.970 or ERR2221303.contigs.RAST.CDS.556 or ERR2221303.contigs.RAST.CDS.3110 or ERR2221303.contigs.RAST.CDS.2659 or ERR2221303.contigs.RAST.CDS.1485 or ERR2221303.contigs.RAST.CDS.782 or ERR2221303.contigs.RAST.CDS.1919 or ERR2221303.contigs.RAST.CDS.2219 or ERR2221303.contigs.RAST.CDS.1859 or ERR2221303.contigs.RAST.CDS.2777 or ERR2221303.contigs.RAST.CDS.1486. MetaNetX MNXR35877.
- H2O + Raffinose => D-Galactose + Sucrose in the cytoplasm. Raffinose galactohydrolase (EC 3.2.1.22), encoded by ERR2221303.contigs.RAST.CDS.1859 or ERR2221303.contigs.RAST.CDS.1486 or ERR2221303.contigs.RAST.CDS.2777 or ERR2221303.contigs.RAST.CDS.1919 or ERR2221303.contigs.RAST.CDS.2219 or ERR2221303.contigs.RAST.CDS.1485 or ERR2221303.contigs.RAST.CDS.782 or ERR2221303.contigs.RAST.CDS.2659 or ERR2221303.contigs.RAST.CDS.3110 or ERR2221303.contigs.RAST.CDS.970 or ERR2221303.contigs.RAST.CDS.775 or ERR2221303.contigs.RAST.CDS.2418 or ERR2221303.contigs.RAST.CDS.556. MetaNetX MNXR32322.
- H2O + Sucrose => D-Fructose + D-glucose in the cytoplasm. sucrose hydrolyzing enzyme (EC 3.2.1.26), encoded by ERR2221303.contigs.RAST.CDS.2599 or ERR2221303.contigs.RAST.CDS.1546. MetaNetX MNXR93687.
- 2 H2O + Kestose (2 fru, 1 glc inulin-type fructo-oligosaccharide) => 2 D-Fructose + D-glucose in the extracellular. Beta-2-1 fructan degradation, extracellular (EC 3.2.1.65), no gene assigned.
- 4 H2O + Kestopentaose (4 fru, 1 glc inulin-type fructo-oligosaccharide) => 4 D-Fructose + D-glucose in the extracellular. Beta-2-1 fructan degradation, extracellular (EC 3.2.1.65), no gene assigned.
- 3 H2O + Kestotetraose (3 fru, 1 glc inulin-type fructo-oligosaccharide) => 3 D-Fructose + D-glucose in the extracellular. Beta-2-1 fructan degradation, extracellular (EC 3.2.1.65), no gene assigned.

Genes: ERR2221303.contigs.RAST.CDS.3110, ERR2221303.contigs.RAST.CDS.2659, ERR2221303.contigs.RAST.CDS.782, ERR2221303.contigs.RAST.CDS.1485, ERR2221303.contigs.RAST.CDS.556, ERR2221303.contigs.RAST.CDS.2418, ERR2221303.contigs.RAST.CDS.775, ERR2221303.contigs.RAST.CDS.970, ERR2221303.contigs.RAST.CDS.2777, ERR2221303.contigs.RAST.CDS.1486, ERR2221303.contigs.RAST.CDS.1859, ERR2221303.contigs.RAST.CDS.2219, ERR2221303.contigs.RAST.CDS.1919, ERR2221303.contigs.RAST.CDS.2599, ERR2221303.contigs.RAST.CDS.1546